Organism: Sinomicrobium kalidii HD2P242, genome GCF_021183825.1 (Bacteroidota); 2 of 18 orthologous groups of one pathway present.

- VirB4, Type IV secretion system ATPase VirB4 (COG3451): LS482_RS17260 (WP_233028758.1, 807 aa)
- VirD4, Type IV secretion/DNA transfer system ATPase VirD4/TraG/TraD (COG3505): LS482_RS17325 (WP_233028771.1, 525 aa)
Not found in this genome: VirB1 (COG6031), VirB2 (COG3838), VirB3 (COG3702), VirB5 (COG6032), VirB6 (COG3704), VirB7 (COG6033), VirB8 (COG3736), VirB9 (COG3504), VirB10 (COG2948), VirB11 (COG0630), VirD2 (COG3843), VirJ (COG3946), TraF (COG4959), TrbD (COG5268), TrbF (COG3701), TrbL (COG3846)

Pathway or system: Type IV secretion system.
